# Xanthomonas campestris pv. incanae CFBP6690

Carbohydrate-active enzymes of this genome, by CAZy family (locus or protein name [GenBank protein]).
Taxonomy ID: 92826
Lineage: cellular organisms; Bacteria; Pseudomonadati; Pseudomonadota; Gammaproteobacteria; Lysobacterales; Lysobacteraceae; Xanthomonas; Xanthomonas campestris
Glycoside Hydrolases (GH) in 95 proteins; GlycosylTransferases (GT) in 55 proteins; Polysaccharide Lyases (PL) in 5 proteins; Carbohydrate Esterases (CE) in 9 proteins; Carbohydrate-Binding Modules (CBM) in 17 proteins

GH2
  JH261_06335 [WDJ07237.1]
  JH261_20450 [WDJ08168.1]
  JH261_05345 [WDJ07067.1]
  JH261_14390 [WDJ05038.1]
GH3
  JH261_18865 [WDJ05824.1]
  JH261_11995 [WDJ04608.1]
  JH261_13620 [WDJ08071.1]
  JH261_06330 [WDJ07236.1]
  JH261_14255 (NagZ) [WDJ05012.1]
  JH261_15095 [WDJ05161.1]
  JH261_20395 [WDJ08165.1]
GH5
  JH261_11980 [WDJ04605.1]
  JH261_00575 [WDJ06224.1]
  JH261_00565 [WDJ07899.1]
  JH261_00570 [WDJ06223.1]
GH5+CBM2
  JH261_03655 [WDJ06765.1]
GH5+CBM63
  JH261_03590 [WDJ06755.1]
GH6
  JH261_05355 [WDJ07970.1]
GH8
  JH261_17180 (BcsZ) [WDJ08115.1]
GH9
  JH261_08940 [WDJ07691.1]
GH10
  JH261_20445 [WDJ08167.1]
  JH261_20460 [WDJ06095.1]
GH12
  JH261_04350 [WDJ06889.1]
  JH261_04345 [WDJ06888.1]
GH13
  JH261_01185 (TreS) [WDJ06333.1]
  JH261_08510 [WDJ07616.1]
  JH261_01180 [WDJ06332.1]
  JH261_16840 [WDJ08110.1]
  JH261_08540 [WDJ07621.1]
  JH261_02550 (TreY) [WDJ06573.1]
  JH261_04460 [WDJ07957.1]
GH15
  JH261_05675 [WDJ07120.1]
  JH261_15155 [WDJ05171.1]
  JH261_19805 [WDJ05989.1]
GH16
  JH261_14550 [WDJ05068.1]
GH18
  JH261_06345 [WDJ07239.1]
GH20
  JH261_06340 [WDJ07238.1]
GH23
  JH261_15620 [WDJ05247.1]
  JH261_09305 [WDJ07755.1]
  JH261_04205 [WDJ06864.1]
GH23+CBM50
  JH261_08010 [WDJ07533.1]
GH28
  JH261_03945 [WDJ06816.1]
  JH261_09600 [WDJ07811.1]
GH29
  JH261_06350 [WDJ07240.1]
GH29+CBM32+CBM32
  JH261_14410 [WDJ05042.1]
GH30
  JH261_15160 [WDJ05172.1]
  JH261_16260 [WDJ05356.1]
GH31
  JH261_12090 [WDJ04625.1]
GH33
  JH261_06305 [WDJ07232.1]
GH35
  JH261_08855 [WDJ07676.1]
  JH261_06315 [WDJ07234.1]
  JH261_12095 [WDJ04626.1]
GH37
  JH261_03615 (TreA) [WDJ06759.1]
GH39
  JH261_19690 [WDJ05968.1]
GH43
  JH261_20480 [WDJ06098.1]
GH43+CBM91
  JH261_20165 [WDJ06050.1]
  JH261_01260 [WDJ06345.1]
  JH261_20390 [WDJ08164.1]
  JH261_14605 [WDJ08083.1]
GH51
  JH261_14535 [WDJ05065.1]
GH53
  JH261_03340 [WDJ06712.1]
  JH261_14385 [WDJ05037.1]
GH67
  JH261_20375 [WDJ08163.1]
GH73
  JH261_11095 (FlgJ) [WDJ04445.1]
GH74
  JH261_12105 [WDJ04628.1]
GH77
  JH261_02545 [WDJ06572.1]
GH84
  JH261_10665 [WDJ04369.1]
GH92
  JH261_00315 [WDJ06178.1]
  JH261_04545 [WDJ06923.1]
  JH261_15135 [WDJ05169.1]
  JH261_06320 [WDJ07235.1]
GH94
  JH261_20245 [WDJ08159.1]
GH95
  JH261_12085 [WDJ04624.1]
GH97
  JH261_05340 [WDJ07066.1]
  JH261_08525 [WDJ07618.1]
GH103
  JH261_00030 [WDJ06128.1]
  JH261_03950 (MltB) [WDJ06817.1]
GH113
  JH261_17215 [WDJ05529.1]
GH125
  JH261_06325 [WDJ07985.1]
GH144
  JH261_09910 [WDJ07867.1]
GH146
  JH261_08890 [WDJ07683.1]
GH158
  JH261_16885 [WDJ05469.1]
GH186
  JH261_20605 [WDJ06121.1]
GHnc
  JH261_08405 [WDJ08014.1]
  JH261_17740 [WDJ05624.1]
  JH261_20690 [WDJ08185.1]
  JH261_15420 (MltG) [WDJ05211.1]
  JH261_03955 [WDJ06818.1]
GT1
  JH261_08690 [WDJ07648.1]
  JH261_19130 [WDJ05869.1]
GT2
  JH261_17190 (BcsA) [WDJ05525.1]
  JH261_08680 [WDJ07646.1]
  JH261_18500 [WDJ05754.1]
  JH261_05570 [WDJ07102.1]
  JH261_18130 [WDJ05693.1]
  JH261_15480 (fragment) [WDJ05222.1]
  JH261_06485 [WDJ07987.1]
  JH261_17235 [WDJ05532.1]
  JH261_19070 [WDJ05860.1]
  JH261_17225 [WDJ05530.1]
  JH261_12500 [WDJ04703.1]
  JH261_15485 (fragment) [WDJ05223.1]
  JH261_19835 [WDJ05995.1]
  JH261_03685 (MdoH) [WDJ06771.1]
  JH261_17545 [WDJ05588.1]
GT2+GT2
  JH261_11210 [WDJ04468.1]
GT2+GTnc
  JH261_06195 [WDJ07213.1]
GT4
  JH261_12465 [WDJ04696.1]
  JH261_12470 [WDJ04697.1]
  JH261_17605 [WDJ05598.1]
  JH261_04555 [WDJ06925.1]
  JH261_08625 [WDJ07636.1]
  JH261_15740 [WDJ05261.1]
  JH261_17585 [WDJ05595.1]
GT5
  JH261_02530 (GlgA) [WDJ06569.1]
GT9
  JH261_15580 [WDJ05240.1]
GT19
  JH261_13845 (LpxB) [WDJ04936.1]
GT20
  JH261_05670 (OtsA) [WDJ07119.1]
  JH261_05930 (GgpS) [WDJ07166.1]
GT26
  JH261_08650 [WDJ07641.1]
GT28
  JH261_16965 (MurG) [WDJ05484.1]
GT30
  JH261_04570 (WaaA) [WDJ06928.1]
GT32
  JH261_01160 [WDJ06328.1]
  JH261_08965 [WDJ07696.1]
GT41
  JH261_16215 [WDJ05347.1]
GT51
  JH261_15315 (PbpC) [WDJ08096.1]
  JH261_06200 (MrcB) [WDJ07214.1]
  JH261_05005 [WDJ07005.1]
  JH261_06480 (MtgA) [WDJ07264.1]
GT70
  JH261_08640 [WDJ07639.1]
GT84+GH189+GH94
  JH261_10515 [WDJ04344.1]
GT94
  JH261_08630 [WDJ07637.1]
GT119
  JH261_03915 (RodA) [WDJ06814.1]
  JH261_16970 (FtsW) [WDJ05485.1]
GT121
  JH261_18505 [WDJ05755.1]
  JH261_04560 [WDJ06926.1]
GT140
  JH261_11200 [WDJ04466.1]
GTnc
  JH261_05565 [WDJ07101.1]
  JH261_12660 [WDJ04734.1]
  JH261_03505 [WDJ06740.1]
  JH261_04280 [WDJ06877.1]
  JH261_17260 [WDJ05537.1]
PL1
  JH261_17400 [WDJ05560.1]
  JH261_06745 [WDJ07306.1]
  JH261_17405 [WDJ05561.1]
PL4
  JH261_04355 [WDJ06890.1]
PL10
  JH261_01090 (PelA) [WDJ06316.1]
CE4
  JH261_01950 (PuuE) [WDJ06473.1]
CE8
  JH261_01085 [WDJ06315.1]
  JH261_09605 [WDJ07812.1]
CE9
  JH261_04190 (NagA) [WDJ06862.1]
CE11
  JH261_16935 [WDJ05478.1]
CE12
  JH261_01285 [WDJ06350.1]
  JH261_01225 [WDJ07910.1]
CE20
  JH261_20380 [WDJ06085.1]
  JH261_12100 [WDJ04627.1]
CBM32
  JH261_09930 [WDJ07871.1]
CBM48+GH13
  JH261_02560 (GlgX) [WDJ06575.1]
  JH261_01190 (GlgB) [WDJ06334.1]
  JH261_02540 (TreZ) [WDJ06571.1]
  JH261_02535 [WDJ06570.1]
  JH261_05500 (GlgX) [WDJ07089.1]
CBM50
  JH261_18530 [WDJ05760.1]
  JH261_18710 [WDJ05796.1]
  JH261_12310 [WDJ04666.1]